Organism: Triticum dicoccoides
Source: MapMan bin assignment (PLAZA 5.0)

Genes assigned to this bin (2):
- TRIDC6AG020550
- TRIDC6BG026460

MapMan bin: Protein homeostasis > autophagy > initiation complex > multifunctional scaffold component ATG11
Identifier: 19.3.1.3
Parent bin: Protein homeostasis > autophagy > initiation complex
